Cell division > cell cycle organisation > sister chromatid separation > cohesin loading > adherin-recruiting kinase (CDC7)
Arabidopsis thaliana, MapMan bin assignment (MapMan store resource 532)

Identifier: 13.2.5.2.2
Parent bin: Cell division > cell cycle organisation > sister chromatid separation > cohesin loading

Genes assigned to this bin (1):
- AT4G16970 (Protein kinase superfamily protein)
